KBase model GCF_000017945.1: Histidine metabolism
Organism: Ignicoccus hospitalis KIN4/I
10 reactions and 9 genes.
The model file names no subsystems; reactions are grouped by the subsystem or pathway that their identifiers have in BiGG, VMH, KEGG or MetaCyc, so a group may be only a fragment of its pathway.

1. 5-Amino-2-oxopentanoate:2-oxoglutarate aminotransferase, EC 2.6.1.9
   2-Oxoglutarate + L-histidinol-phosphate <=> L-Glutamate + imidazole acetol-phosphate  (cytosol)
   Genes: IGNI_RS06885

2. 1-(5-phospho-D-ribosyl)-ATP:diphosphate phospho-alpha-D-ribosyl-transferase, EC 2.4.2.17
   ATP + PRPP => PPi + H+ + Phosphoribosyl-ATP  (cytosol)
   Genes: hisG

3. Phosphoribosyl-ATP pyrophosphohydrolase, EC 3.6.1.31
   H2O + Phosphoribosyl-ATP => PPi + 2 H+ + Phosphoribosyl-AMP  (cytosol)
   Genes: hisI and hisE

4. 1-(5-phospho-D-ribosyl)-AMP 1,6-hydrolase, EC 3.5.4.19
   H2O + Phosphoribosyl-AMP <=> phosphoribosylformiminoaicar-phosphate  (cytosol)
   Genes: hisI and hisE

5. N-(5'-Phospho-D-ribosylformimino)-5-amino-1- (5''-phospho-D-ribosyl)-4-imidazolecarboxamide ketol-isomerase, EC 5.3.1.16
   H+ + phosphoribosylformiminoaicar-phosphate <=> phosphoribulosylformimino-AICAR-phosphate  (cytosol)
   Genes: IGNI_RS00930

6. Imidazole-glycerol-3-phosphate synthase, EC 2.4.2.-, 4.1.3.-, 4.3.2.10
   L-Glutamine + phosphoribulosylformimino-AICAR-phosphate => L-Glutamate + 2 H+ + D-erythro-imidazol-glycerol-phosphate + AICAR  (cytosol)
   Genes: hisH and hisF

7. D-erythro-1-(Imidazol-4-yl)glycerol 3-phosphate hydro-lyase, EC 4.2.1.19
   D-erythro-imidazol-glycerol-phosphate => H2O + imidazole acetol-phosphate  (cytosol)
   Genes: IGNI_RS04150

8. L-Histidinol-phosphate phosphohydrolase, EC 3.1.3.15
   H2O + L-histidinol-phosphate => Phosphate + L-Histidinol  (cytosol)

9. L-Histidinol:NAD+ oxidoreductase, EC 1.1.1.23
   NAD + L-Histidinol <=> NADH + H+ + L-Histidinal  (cytosol)
   Genes: hisD

10. L-Histidinal:NAD+ oxidoreductase, EC 1.1.1.23
   H2O + NAD + L-Histidinal => NADH + 2 H+ + L-Histidine  (cytosol)
   Genes: hisD